EMBL GEMs Acidithiobacillus thiooxidans ATCC 19377, a genome-scale metabolic model of Acidithiobacillus thiooxidans ATCC 19377: subsystems with one or two reactions
The model file names no subsystems; reactions are grouped by the subsystem or pathway that their identifiers have in BiGG, VMH, KEGG or MetaCyc, so a group may be only a fragment of its pathway.

1 2 Propanediol Catabolism
- (R)-Propane-1,2-diol -> H2O + Propanal in the cytosol. R Propane 1 2 diol dehydratase, no gene assigned.

Aminosugars metabolism
- N-Acetyl-D-glucosamine 6-phosphate <-> N-Acetyl-D-glucosamine 1-phosphate in the cytosol. Phosphoacetylglucosamine mutase (EC 5.4.2.3), encoded by WP_010639201.1.

Nucleotides and nucleic acids
- ATP + Deoxycytidine -> ADP + DCMP + H+ in the cytosol. Deoxycytidine kinase (EC 2.7.1.145, 2.7.1.213, 2.7.1.74), no gene assigned.
- ATP + Deoxyinosine -> ADP + DIMP in the cytosol. Deoxyinosine kinase, encoded by WP_010640056.1.

Nucleotide Metabolism
- AMP + Inorganic triphosphate <-> ADP + Diphosphate in the cytosol. Adenylate kinase (Inorganic triphosphate) (EC 2.7.4.3), encoded by WP_010639669.1.
- ATP + Ammonium + UTP -> ADP + CTP + 2 H+ + Phosphate in the cytosol. CTP synthase  NH3 (EC 6.3.4.2), encoded by WP_010642203.1.

Coenzymes and prosthetic groups
- 5-amino-1-(5-phospho-D-ribosyl)imidazole + H2O -> 4-Amino-5-hydroxymethyl-2-methylpyrimidine + Glycolaldehyde + 0.5 O2 + Phosphate in the cytosol. 4 amino 5 hydroxymethyl 2 methylpyrimidine synthetase, encoded by WP_010639186.1.

Purine metabolism (De novo)
- 5-amino-1-(5-phospho-D-ribosyl)imidazole + ATP + CO2 + H2O -> 5-amino-1-(5-phospho-D-ribosyl)imidazole-4-carboxylate + ADP + 2 H+ + Phosphate in the cytosol. Phosphoribosylaminoimidazole carboxylase  ATP dependent, encoded by WP_010641336.1 and WP_010641339.1.

Stickland Reaction
- 2-Oxoglutarate + D-Alanine <-> D-Glutamate + Pyruvate in the cytosol. D-alanine transaminase (EC 2.6.1.21), no gene assigned.

Glycerolipid metabolism
- D-Glyceraldehyde + H+ + NADPH -> Glycerol + NADP+ in the cytosol. Alcohol dehydrogenase  glycerol  NADP (EC 1.1.1.72), encoded by WP_010641922.1.

Redox Metabolism
- Hydrogen peroxide + Methanol -> Formaldehyde + 2 H2O in the cytosol. Peroxidase (multiple substrates) (EC 1.11.1.7), encoded by WP_010637788.1.
- Formaldehyde + H2O + NAD+ -> Formate + 2 H+ + NADH in the cytosol. Aldehyde dehydrogenase  formaldehyde  NAD (EC 1.2.1.46), encoded by GCD22_RS13800 [WP_010642205_1].

Ubiquinone Biosynthesis
- 2-Demethylmenaquinone 8 + S-Adenosyl-L-methionine + H+ -> S-Adenosyl-L-homocysteine + Menaquinol 8 in the cytosol. S-adenosylmethione:2-demthylmenaquinone methyltransferase (menaquinone 8), encoded by WP_010637003.1.

Urea cycle/amino group metabolism
- L-Arginine + H2O -> Ornithine + Urea in the cytosol. Arginase (EC 3.5.3.1), no gene assigned.

Aromatic Compound degradation
- CoA + 4 H+ + O-Succinylbenzoyl-CoA <-> Succinyl-CoA + Benzoyl-CoA in the cytosol. Benzoylsuccinyl-CoA thiolase, no gene assigned.
- 4 H+ + Succinyl-CoA + Benzoate <-> Succinate + Benzoyl-CoA in the cytosol. Succinyl:benzoate CoA transferase, no gene assigned.

Other Amino Acid Metabolism
- D-Alanine + H2O + O2 -> Hydrogen peroxide + Ammonium + Pyruvate in the cytosol. D amino acid oxidase (EC 1.4.3.3), encoded by WP_010639031.1.

Riboflavin metabolism
- GTP + 3 H2O -> Formate + 2 H+ + Diphosphate + 2 5 Diamino 6 hydroxy 4 5 phosphoribosylamino pyrimidine in the cytosol. GTP cyclohydrolase II, encoded by WP_010641386.1.
- H+ + H2O + 2 5 Diamino 6 hydroxy 4 5 phosphoribosylamino pyrimidine -> 5-Amino-6-(5'-phosphoribosylamino)uracil + Ammonium in the cytosol. Diaminohydroxyphosphoribosylaminopyrimidine deaminase, encoded by WP_010641382.1.

Fatty acid activation
- ATP + CoA + Hexadecanoate (n-C16:0) -> AMP + Palmitoyl-CoA (n-C16:0CoA) + Diphosphate in the cytosol. Fatty acid  CoA ligase  hexadecanoate (EC 6.2.1.3), encoded by WP_010641249.1.
- ATP + CoA + Octadecanoate (n-C18:0) -> AMP + Diphosphate + Stearoyl-CoA (n-C18:0CoA) in the cytosol. Fatty acid  CoA ligase  octadecanoate (EC 6.2.1.3), no gene assigned.

Fatty acid synthesis
- 3 H+ + Malonyl-[acyl-carrier protein] + 2 NADPH + Octadecanoyl-ACP (n-C18:0ACP) -> Acyl carrier protein + CO2 + H2O + 2 NADP+ + Eicosanoyl-ACP (n-C20:0) in the cytosol. Fatty acid biosynthesis (n-C20:0), no gene assigned.

Fructose and mannose metabolism
- D-Fructose 1-phosphate <-> Dihydroxyacetone phosphate + D-Glyceraldehyde in the cytosol. D Fructose 1 phosphate D glyceraldehyde 3 phosphate lyase (EC 4.1.2.13), encoded by WP_010638851.1.
- GTP + H+ + D-Mannose 1-phosphate -> GDP-D-mannose + Diphosphate in the cytosol. Mannose 1 phosphate guanylyltransferase (EC 2.7.7.13), encoded by WP_029316237.1.

Methane metabolism
- Formate + NAD+ -> CO2 + NADH in the cytosol. Formate dehydrogenase (EC 1.2.1.2), encoded by WP_010641073.1 and WP_010641075.1.

Phosphate and sulfur
- Methanesulfonate + O2 + Flavin mononucleotide reduced -> Formaldehyde + FMN + H+ + H2O + Sulfite in the cytosol. FmnRD dependent monooxygenase  methanesulfonate, encoded by WP_010640399.1.

Carbohydrates and related molecules
- H2O + Formamide -> Formate + Ammonium in the cytosol. FORAMD (EC 3.5.1.49), encoded by WP_010641897.1.

Glyoxylate and dicarboxylate metabolism
- Glycolate + O2 -> Glyoxylate + Hydrogen peroxide in the cytosol. Glycolate oxidase (EC 1.1.3.15), encoded by WP_010640062.1 or (WP_010640886.1 and WP_010640889.1 and WP_040429644.1).
- Glycine + H2O + O2 -> Glyoxylate + Hydrogen peroxide + Ammonium in the cytosol. Glycine oxidase (EC 1.4.3.19, 1.4.3.3), encoded by WP_010639031.1.

Calvin cycle/Pentose phosphate pathway
- (R)-S-Lactoylglutathione <-> Reduced glutathione + Methylglyoxal in the cytosol. Glyoxalase I; Ni-dependent (EC 4.4.1.5), encoded by gloA [WP_010641521_1].
- ATP + D-Ribulose 5-phosphate -> ADP + H+ + D-Ribulose 1,5-bisphosphate in the cytosol. Phosphoribulokinase (EC 2.7.1.19), no gene assigned.

Glutathione metabolism
- 2 Reduced glutathione + Hydrogen peroxide -> Oxidized glutathione + 2 H2O in the cytosol. Glutathione peridoxase (EC 1.11.1.9), encoded by WP_010643022.1.
- Reduced glutathione + H2O -> Cys-Gly + L-Glutamate in the cytosol. Glutathione hydralase (periplasmic) (EC 3.4.19, 3.4.19.13), no gene assigned.

Tyrosine metabolism
- 2-Hydroxyhepta-2-4-dienedioate <-> 2-Oxohept-3-ene-1,7-dioate in the cytosol. 2-hydroxyhepta-2,4-diene-1,7-dioate isomerase, encoded by WP_010639096.1.
- H2O + 2-Oxohept-3-ene-1,7-dioate -> 2,4-Dihydroxyhept-2-enedioate in the cytosol. 2-oxo-hept-3-ene-1,7-dioate hydratase (EC 4.2.1.-), no gene assigned.

Anaplerotic Pathway
- Menaquinol 8 + 2 Pyruvate + Dihydrolipoyl carrier protein LarG <-> 2 D-Lactate + Menaquinone 8 + Lipoyl carrier protein LarG in the cytosol. Lactate dehydrogenase, encoded by GCD22_RS14710 [WP_010637291_1] and WP_010639409.1 and WP_010640062.1.

Glycine, serine and threonine metabolism
- NAD+ + Dihydrolipoyl carrier protein LarG -> H+ + NADH + Lipoyl carrier protein LarG in the cytosol. Dihydrolipoamide dehydrogenase, no gene assigned.
- L-Serine -> H+ + Pyruvate + Ammonia in the cytosol. SER AL (EC 4.3.1.19), encoded by WP_010642263.1.

Inositol phosphate metabolism
- D-Glucose 6-phosphate -> 1D-myo-Inositol 1-phosphate in the cytosol. Myo Inositol 1 phosphate synthase (EC 5.5.1.4), no gene assigned.

Other
- H+ + Ammonia <-> Ammonium in the cytosol. Ammomnium proton dissociation, spontaneous (no gene).

Biomass and maintenance functions
- ATP + H2O -> ADP + H+ + Phosphate in the cytosol. Nucleoside-triphosphatase (ATP) (EC 3.6.4.9), encoded by WP_010637084.1 or WP_010638757.1 or ftsH [WP_010641671_1].
- ATP + H2O -> ADP + H+ + Phosphate in the cytosol. ATP maintenance requirement (EC 3.6.1.15, 3.6.1.3, 3.6.1.5), spontaneous (no gene).

Nitrite metabolism
- Nitrate + Reduced thioredoxin -> H2O + Nitrite + Oxidized thioredoxin in the cytosol. NTRARz, encoded by GCD22_RS04925 [WP_010639765_1].

Amino Acid Metabolism
- N2-Acetyl-L-ornithine + L-Glutamate <-> N-Acetyl-L-glutamate + Ornithine in the cytosol. Ornithine transacetylase (EC 2.3.1.35), encoded by WP_010641257.1.

Gluconeogenesis
- H+ + Pyruvate + Lipoamide -> CO2 + S-Acetyldihydrolipoamide in the cytosol. Pyruvate dehydrogenase (lipoamide) (EC 1.2.4.1), encoded by GCD22_RS06260 [WP_010639170_1] or GCD22_RS00800 [WP_010640699_1].
- CoA + S-Acetyldihydrolipoamide <-> Acetyl-CoA + Dihydrolipoamide in the cytosol. Pyruvate dehydrogenase (dihydrolipoamide) reversible (EC 2.3.1.12), encoded by WP_010640696.1.

TCA cycle
- NAD+ + Dihydrolipoamide -> H+ + NADH + Lipoamide in the cytosol. Pyruvate dehydrogenase (dihydrolipoamide dehydrogenase) reversible (EC 1.8.1.4), encoded by GCD22_RS06260 [WP_010639170_1] or WP_010640696.1.

Propanoate metabolism
- ATP + Bicarbonate + Propanoyl-CoA -> ADP + H+ + (S)-Methylmalonyl-CoA + Phosphate in the cytosol. Propionyl-CoA carboxylase (EC 6.4.1.3), no gene assigned.

Respiration
- ATP + Diphosphate -> ADP + Inorganic triphosphate in the cytosol. Polyphosphate kinase, encoded by WP_010636809.1 or WP_010638855.1.
- ATP + Phosphate -> ADP + Diphosphate in the cytosol. Polyphosphate kinase, encoded by WP_010638855.1.

Putative Transporters
- H+ [extracellular space] + Phenylpropanoate [extracellular space] <-> H+ [cytosol] + Phenylpropanoate [cytosol]. 3-phenylpropionate transport via proton symport, reversible, encoded by WP_010639043.1.

Carbon fixation
- O2 + D-Ribulose 1,5-bisphosphate -> 2-Phosphoglycolate + 3-Phospho-D-glycerate + 2 H+ in the cytosol. Ribulose-bisphosphate carboxylase (EC 4.1.1.39), encoded by GCD22_RS13110 [WP_010637867_1] and GCD22_RS13105 [WP_010637868_1].

Pentose and glucuronate interconversions
- H+ [extracellular space] + Ribitol [extracellular space] -> H+ [cytosol] + Ribitol [cytosol]. Ribitol transport in via proton symporter, no gene assigned.
- NAD+ + Ribitol <-> H+ + NADH + D-Ribulose in the cytosol. Ribitol dehydrogenase (EC 1.1.1.56), encoded by WP_010642928.1.

Glycogen and sucrose metabolism
- D-Fructose 6-phosphate + UDPglucose -> H+ + Sucrose 6-phosphate + UDP in the cytosol. Sucrose phosphate synthase (EC 2.4.1.14), encoded by WP_010639086.1.
- H2O + Sucrose 6-phosphate -> Phosphate + Sucrose in the cytosol. Sucrose-phosphate phosphatase (EC 3.1.3.24), encoded by WP_010639084.1.

Oxidoreduction of electron transfer metabolites
- H+ + NADPH + Succinyl-CoA <-> CoA + NADP+ + Succinic semialdehyde in the cytosol. Succinyl-coA reductase (NADPH) (EC 1.2.1.76), no gene assigned.

Cofactor and Prosthetic Group Metabolism
- Hydrogen peroxide + Reduced thioredoxin -> 2 H2O + Oxidized thioredoxin in the cytosol. Hydrogen peroxide reductase (thioredoxin) (EC 1.11.1.16), encoded by (WP_010637357.1 and WP_010639104.1) or (trxA [WP_010639060_1] and WP_010639104.1) or (WP_010639104.1 and trxA [WP_010639224_1]).

Nucleotide interconversion
- DUMP + Reduced FMN + 5,10-Methylenetetrahydrofolate -> DTMP + FMN + 5,6,7,8-Tetrahydrofolate in the cytosol. TMDSf (EC 2.1.1.45), no gene assigned.

Transport, ABC system
- ATP [cytosol] + H2O [cytosol] + Urea [periplasm] -> ADP [cytosol] + H+ [cytosol] + Phosphate [cytosol] + Urea [cytosol]. Urea transport via ABC system (periplasm), no gene assigned.